Peptidoglycan biosynthesis in Shigella dysenteriae Sd197

Class: Cell wall biogenesis. Proteins placed by automatic annotation (unreviewed entries).

Member: D-alanine--D-alanine ligase (EC 6.3.2.4). Genes: ddlA (SDY_0365, Q32JC8), ddlB (SDY_0122, Q32K00)
  2 D-alanine + ATP = D-alanyl-D-alanine + ADP + phosphate + H(+) [RHEA:11224]
Member: glutamate racemase (EC 5.1.1.3). Genes: murI (SDY_3761, Q32AE7)
  L-glutamate = D-glutamate [RHEA:12813]
Member: UDP-N-acetylmuramoyl-L-alanyl-D-glutamate--2,6-diaminopimelate ligase (EC 6.3.2.13). Genes: murE (SDY_0115, Q32K07)
  UDP-N-acetyl-alpha-D-muramoyl-L-alanyl-D-glutamate + meso-2,6-diaminopimelate + ATP = UDP-N-acetyl-alpha-D-muramoyl-L-alanyl-gamma-D-glutamyl-meso-2,6-diaminopimelate + ADP + phosphate + H(+) [RHEA:23676]
Member: peptidoglycan glycosyltransferase (EC 2.4.99.28). Genes: mrcA (SDY_3682, Q32AK8), mrdB (SDY_0556, Q32IU6), mrcB (SDY_0165, Q32JV9), ftsW (SDY_0119, Q32K03)
  [GlcNAc-(1->4)-Mur2Ac(oyl-L-Ala-gamma-D-Glu-L-Lys-D-Ala-D-Ala)](n)-di-trans,octa-cis-undecaprenyl diphosphate + beta-D-GlcNAc-(1->4)-Mur2Ac(oyl-L-Ala-gamma-D-Glu-L-Lys-D-Ala-D-Ala)-di-trans,octa-cis-undecaprenyl diphosphate = [GlcNAc-(1->4)-Mur2Ac(oyl-L-Ala-gamma-D-Glu-L-Lys-D-Ala-D-Ala)](n+1)-di-trans,octa-cis-undecaprenyl diphosphate + di-trans,octa-cis-undecaprenyl diphosphate + H(+) [RHEA:23708]
Member: UDP-N-acetylmuramoyl-tripeptide--D-alanyl-D-alanine ligase (EC 6.3.2.10). Genes: murF (SDY_0116, Q32K06)
  D-alanyl-D-alanine + UDP-N-acetyl-alpha-D-muramoyl-L-alanyl-gamma-D-glutamyl-meso-2,6-diaminopimelate + ATP = UDP-N-acetyl-alpha-D-muramoyl-L-alanyl-gamma-D-glutamyl-meso-2,6-diaminopimeloyl-D-alanyl-D-alanine + ADP + phosphate + H(+) [RHEA:28374]
Other members. Genes: ycbB (SDY_2332, Q32E46), erfK (SDY_2243, Q32EC9), dacD (SDY_2233, Q32ED8), mviN (SDY_2083, Q32ET1), ycfS (SDY_2037, Q32EX3), ynhG (SDY_1909, Q32F90), dacC (SDY_0841, Q32I34), ybiS (SDY_0777, Q32I96), mrdA (SDY_0557, Q32IU5), dacA (SDY_0554, Q32IU8), yafK (SDY_0250, Q32JN4), ftsI (SDY_0114, Q32K08)
